Regulon: AALP_AA3G278400 targets
Species: Arabis alpina
Database: PlantRegMap
Method: promoter scan with the factor's binding motif, no further support

Genes with the motif in their promoter (335):
AALP_AA1G005700, AALP_AA1G007500, AALP_AA1G036300, AALP_AA1G054100, AALP_AA1G063800, AALP_AA1G076900, AALP_AA1G078000, AALP_AA1G095100, AALP_AA1G117400, AALP_AA1G127200, AALP_AA1G132600, AALP_AA1G134800, AALP_AA1G145100, AALP_AA1G152500, AALP_AA1G161600, AALP_AA1G166000, AALP_AA1G173900, AALP_AA1G178100, AALP_AA1G180900, AALP_AA1G194800, AALP_AA1G206500, AALP_AA1G218300, AALP_AA1G223100, AALP_AA1G243900, AALP_AA1G279300,
AALP_AA1G281100, AALP_AA1G286000, AALP_AA1G308700, AALP_AA1G338700, AALP_AA2G014100, AALP_AA2G027400, AALP_AA2G034900, AALP_AA2G035400, AALP_AA2G043500, AALP_AA2G051000, AALP_AA2G072800, AALP_AA2G078700, AALP_AA2G084000, AALP_AA2G097300, AALP_AA2G101600, AALP_AA2G114600, AALP_AA2G118500, AALP_AA2G118700, AALP_AA2G124700, AALP_AA2G146100, AALP_AA2G149100, AALP_AA2G149200, AALP_AA2G149800, AALP_AA2G162300, AALP_AA2G164800,
AALP_AA2G176300, AALP_AA2G209500, AALP_AA2G210000, AALP_AA2G214500, AALP_AA2G228700, AALP_AA2G231200, AALP_AA2G246700, AALP_AA2G259000, AALP_AA3G001500, AALP_AA3G001900, AALP_AA3G003500, AALP_AA3G008100, AALP_AA3G011000, AALP_AA3G011100, AALP_AA3G047300, AALP_AA3G047500, AALP_AA3G070900, AALP_AA3G072200, AALP_AA3G072300, AALP_AA3G095100, AALP_AA3G103200, AALP_AA3G106500, AALP_AA3G108000, AALP_AA3G112100, AALP_AA3G113300,
AALP_AA3G121800, AALP_AA3G127000, AALP_AA3G129400, AALP_AA3G135900, AALP_AA3G136000, AALP_AA3G156400, AALP_AA3G186200, AALP_AA3G193100, AALP_AA3G194700, AALP_AA3G208900, AALP_AA3G214100, AALP_AA3G234600, AALP_AA3G237400, AALP_AA3G248400, AALP_AA3G253600, AALP_AA3G254900, AALP_AA3G263000, AALP_AA3G263600, AALP_AA3G278100, AALP_AA3G280000, AALP_AA3G284300, AALP_AA3G287900, AALP_AA3G291600, AALP_AA3G304800, AALP_AA3G332700,
AALP_AA3G336100, AALP_AA3G338000, AALP_AA3G339800, AALP_AA3G371300, AALP_AA3G372600, AALP_AA4G002100, AALP_AA4G012300, AALP_AA4G018000, AALP_AA4G029900, AALP_AA4G030000, AALP_AA4G032600, AALP_AA4G060400, AALP_AA4G069300, AALP_AA4G083300, AALP_AA4G097200, AALP_AA4G098300, AALP_AA4G099700, AALP_AA4G102300, AALP_AA4G108200, AALP_AA4G135000, AALP_AA4G147000, AALP_AA4G149300, AALP_AA4G154400, AALP_AA4G155300, AALP_AA4G160100,
AALP_AA4G168400, AALP_AA4G210100, AALP_AA4G212900, AALP_AA4G234200, AALP_AA4G240300, AALP_AA4G259200, AALP_AA4G260000, AALP_AA4G272300, AALP_AA5G025400, AALP_AA5G037300, AALP_AA5G046800, AALP_AA5G048200, AALP_AA5G059600, AALP_AA5G066500, AALP_AA5G094500, AALP_AA5G117000, AALP_AA5G123000, AALP_AA5G126200, AALP_AA5G143300, AALP_AA5G158000, AALP_AA5G167400, AALP_AA5G185200, AALP_AA5G209400, AALP_AA5G218700, AALP_AA5G240700,
AALP_AA5G241200, AALP_AA5G263600, AALP_AA5G266700, AALP_AA5G273600, AALP_AA5G284200, AALP_AA6G004300, AALP_AA6G006100, AALP_AA6G018200, AALP_AA6G018400, AALP_AA6G022500, AALP_AA6G023900, AALP_AA6G032500, AALP_AA6G032800, AALP_AA6G035300, AALP_AA6G039000, AALP_AA6G049800, AALP_AA6G051100, AALP_AA6G057800, AALP_AA6G059000, AALP_AA6G081100, AALP_AA6G098600, AALP_AA6G117700, AALP_AA6G120800, AALP_AA6G121000, AALP_AA6G140300,
AALP_AA6G161500, AALP_AA6G180000, AALP_AA6G182000, AALP_AA6G207700, AALP_AA6G222000, AALP_AA6G222700, AALP_AA6G224000, AALP_AA6G225700, AALP_AA6G246400, AALP_AA6G248100, AALP_AA6G276900, AALP_AA6G277000, AALP_AA6G301700, AALP_AA6G302900, AALP_AA6G323200, AALP_AA6G344700, AALP_AA6G353900, AALP_AA6G354000, AALP_AA6G360300, AALP_AA7G000700, AALP_AA7G008900, AALP_AA7G013800, AALP_AA7G038700, AALP_AA7G038800, AALP_AA7G046600,
AALP_AA7G046700, AALP_AA7G065400, AALP_AA7G072200, AALP_AA7G087400, AALP_AA7G098800, AALP_AA7G103100, AALP_AA7G109600, AALP_AA7G117600, AALP_AA7G121800, AALP_AA7G130500, AALP_AA7G130600, AALP_AA7G134900, AALP_AA7G147700, AALP_AA7G163200, AALP_AA7G168900, AALP_AA7G187300, AALP_AA7G211800, AALP_AA7G214000, AALP_AA7G236800, AALP_AA7G244200, AALP_AA7G260600, AALP_AA7G270800, AALP_AA8G003800, AALP_AA8G008400, AALP_AA8G009100,
AALP_AA8G020100, AALP_AA8G036700, AALP_AA8G051900, AALP_AA8G084100, AALP_AA8G085000, AALP_AA8G085800, AALP_AA8G098500, AALP_AA8G098700, AALP_AA8G101900, AALP_AA8G102000, AALP_AA8G112100, AALP_AA8G123100, AALP_AA8G127000, AALP_AA8G128600, AALP_AA8G152700, AALP_AA8G159100, AALP_AA8G166800, AALP_AA8G170100, AALP_AA8G172300, AALP_AA8G190800, AALP_AA8G193300, AALP_AA8G207500, AALP_AA8G212800, AALP_AA8G222800, AALP_AA8G231800,
AALP_AA8G232300, AALP_AA8G241300, AALP_AA8G243100, AALP_AA8G245700, AALP_AA8G246600, AALP_AA8G246700, AALP_AA8G251100, AALP_AA8G277500, AALP_AA8G278800, AALP_AA8G281500, AALP_AA8G282900, AALP_AA8G314200, AALP_AA8G319800, AALP_AA8G319900, AALP_AA8G321100, AALP_AA8G323400, AALP_AA8G338700, AALP_AA8G351100, AALP_AA8G357100, AALP_AA8G378800, AALP_AA8G390900, AALP_AA8G394600, AALP_AA8G411200, AALP_AA8G412700, AALP_AA8G419200,
AALP_AA8G437300, AALP_AA8G441300, AALP_AA8G449700, AALP_AA8G458800, AALP_AA8G458900, AALP_AA8G460900, AALP_AA8G462500, AALP_AA8G464600, AALP_AA8G469000, AALP_AA8G473300, AALP_AA8G473400, AALP_AA8G475800, AALP_AA8G480000, AALP_AA8G481100, AALP_AA8G482300, AALP_AA8G482400, AALP_AA8G485000, AALP_AA8G502000, AALP_AA8G507700, AALP_AAs39584U000100, AALP_AAs40085U000100, AALP_AAs40836U000300, AALP_AAs41246U000200, AALP_AAs41607U000100, AALP_AAs43016U000200,
AALP_AAs44640U000100, AALP_AAs46104U000100, AALP_AAs47082U000100, AALP_AAs49008U000100, AALP_AAs49046U000400, AALP_AAs50902U000800, AALP_AAs52751U000100, AALP_AAs53532U000100, AALP_AAs54397U000200, AALP_AAs55083U000100, AALP_AAs56175U000100, AALP_AAs57609U000200, AALP_AAs58013U000100, AALP_AAs61025U000200, AALP_AAs61025U000300, AALP_AAs62422U000100, AALP_AAs62920U000300, AALP_AAs62920U000400, AALP_AAs62920U001300, AALP_AAs62936U000300, AALP_AAs63547U000200, AALP_AAs63807U000300, AALP_AAs64007U000700, AALP_AAs64066U000400, AALP_AAs66044U000100,
AALP_AAs68076U000300, AALP_AAs68488U000400, AALP_AAs69390U000300, AALP_AAs69602U000500, AALP_AAs70636U001100, AALP_AAs71351U000100, AALP_AAs73230U000200, AALP_AAs73856U000100, AALP_AAs74314U000100, AALP_AAs74635U000600
